Organism: Physcomitrium patens
Source: MapMan bin assignment (PLAZA 5.0)

Subgroup 1 (1):
LOC112282274

Regulatory kinase (1):
- LOC112288144 (pyruvate, phosphate dikinase regulatory protein, chloroplastic)

MapMan bin: Carbohydrate metabolism > gluconeogenesis > pyruvate orthophosphate dikinase activity
Identifier: 3.10.2
Parent bin: Carbohydrate metabolism > gluconeogenesis
Child terms with annotated genes: Carbohydrate metabolism > gluconeogenesis > pyruvate orthophosphate dikinase activity > pyruvate orthophosphate dikinase (1); Carbohydrate metabolism > gluconeogenesis > pyruvate orthophosphate dikinase activity > regulatory pyruvate orthophosphate dikinase kinase (1)
